Organism: Thermosphaera aggregans DSM 11486. Proteins placed by automatic annotation (unreviewed entries).

Other members. Genes: Tagg_0313 (D5U0D9), Tagg_0335 (D5U0G0)

Pathway: protein glycosylation (protein modification) in Thermosphaera aggregans DSM 11486.
